MapMan bin: Enzyme classification > EC_3 hydrolases > EC_3.1 hydrolase acting on ester bond
Species: Zea mays
Database: MapMan bin assignment (PLAZA 5.0)
Identifier: 50.3.1
Parent bin: Enzyme classification > EC_3 hydrolases

Genes assigned to this bin (28):
- LOC100272777 (uncharacterized LOC100272777)
- Zm00001eb385400
- LOC100282067 (uncharacterized LOC100282067)
- LOC100283840 (uncharacterized LOC100283840)
- Zm00001eb198060
- LOC100272765 (putative serine/threonine protein phosphatase superfamily protein)
- LOC100170237 (uncharacterized LOC100170237)
- LOC100272515 (uncharacterized LOC100272515)
- Zm00001eb012290
- LOC100216902 (palmitoyl-protein thioesterase 1)
- Zm00001eb353460
- LOC100217111 (phospholipase D family protein)
- LOC103653507 (phospholipase D beta 2-like)
- Zm00001eb230280
- Zm00001eb010250
- LOC103652277 (S-formylglutathione hydrolase-like)
- LOC100191902 (uncharacterized LOC100191902)
- LOC100281068 (fructose-1,6-bisphosphatase)
- LOC100282053 (esterase D)
- LOC100193420 (uncharacterized LOC100193420)
- LOC103626841 (phospholipase D beta 1)
- LOC103642992 (uncharacterized LOC103642992)
- Zm00001eb025970
- LOC100283469 (CHY1)
- Zm00001eb116090
- Zm00001eb039330
- LOC100282147 (nuclease PA3)
- LOC100381855 (phospholipase D beta 1 pseudogene)
